Glycerophospholipid metabolism - Borrelia turcica
KEGG pathway btur00564
Organism: Borrelia turcica (Prokaryotes > Bacteria > Spirochaetota > Borrelia)
Projected from a reference pathway through KEGG orthologs, so not all of it need apply to this organism.
Class: Metabolism > Lipid metabolism

Reactions
- Phosphatidate => CDP-diacylglycerol. CTP + Phosphatidate <=> Diphosphate + CDP-diacylglycerol (R01799, EC 2.7.7.41). Catalysed by phosphatidate cytidylyltransferase: DB313_00610.
- sn-Glycero-3-phosphocholine => sn-Glycerol 3-phosphate + Choline. sn-Glycero-3-phosphocholine + H2O <=> Choline + sn-Glycerol 3-phosphate (R01030, EC 3.1.4.46). Catalysed by glycerophosphoryl diester phosphodiesterase: DB313_01245.
- sn-Glycerol 3-phosphate <=> Glycerone phosphate. sn-Glycerol 3-phosphate + NAD+ <=> Glycerone phosphate + NADH + H+ (R00842, EC 1.1.1.94). Catalysed by glycerol-3-phosphate dehydrogenase (NAD(P)+): DB313_01875.
- 1-Acyl-sn-glycerol 3-phosphate => Phosphatidate. Phosphatidate + CoA <=> 1-Acyl-sn-glycerol 3-phosphate + Acyl-CoA (R02241, EC 2.3.1.51). Catalysed by 1-acyl-sn-glycerol-3-phosphate acyltransferase: DB313_00200.
- sn-Glycerol 3-phosphate <=> Glycerone phosphate. sn-Glycerol 3-phosphate + NADP+ <=> Glycerone phosphate + NADPH + H+ (R00844, EC 1.1.1.94). Catalysed by glycerol-3-phosphate dehydrogenase (NAD(P)+): DB313_01875.
- sn-Glycerol 3-phosphate <=> Glycerone phosphate. sn-Glycerol 3-phosphate + FAD <=> Glycerone phosphate + FADH2 (R00848, EC 1.1.5.3). Catalysed by glycerol-3-phosphate dehydrogenase: DB313_01250.
- sn-Glycerol 3-phosphate => 1-Acyl-sn-glycerol 3-phosphate. sn-Glycerol 3-phosphate + Acyl-CoA <=> 1-Acyl-sn-glycerol 3-phosphate + CoA (R00851, EC 2.3.1.15). Catalysed by glycerol-3-phosphate O-acyltransferase: DB313_01680.
- sn-Glycero-3-phosphoethanolamine => Ethanolamine + sn-Glycerol 3-phosphate. sn-Glycero-3-phosphoethanolamine + H2O <=> Ethanolamine + sn-Glycerol 3-phosphate (R01470, EC 3.1.4.46). Catalysed by glycerophosphoryl diester phosphodiesterase: DB313_01245.
- CDP-diacylglycerol => Phosphatidylglycerophosphate. CDP-diacylglycerol + sn-Glycerol 3-phosphate <=> CMP + Phosphatidylglycerophosphate (R01801, EC 2.7.8.5). Catalysed by CDP-diacylglycerol---glycerol-3-phosphate 3-phosphatidyltransferase: pgsA (DB313_03775).
- CDP-diacylglycerol => Phosphatidylcholine. CDP-diacylglycerol + Choline <=> CMP + Phosphatidylcholine (R05794, EC 2.7.8.24). Catalysed by phosphatidylcholine synthase: DB313_01280.
